# Amino acid metabolism > biosynthesis > pyruvate family > pyruvate-derived amino acids > leucine > isopropylmalate isomerase heterodimer > large subunit

Organism: Daucus carota
Source: MapMan bin assignment (PLAZA 5.0)

Genes assigned to this bin (2):
- DCAR_027353
- DCAR_024295

Identifier: 4.1.3.2.5.2.1
Parent bin: Amino acid metabolism > biosynthesis > pyruvate family > pyruvate-derived amino acids > leucine > isopropylmalate isomerase heterodimer
